One subsystem of modelc (27410/27410-group-assigment-12), a genome-scale metabolic model of Vibrio natriegens NBRC 15636 = ATCC 14048 = DSM 759: 64 reactions and 35 genes.
The model file names no subsystems; reactions are grouped by the subsystem or pathway that their identifiers have in BiGG, VMH, KEGG or MetaCyc, so a group may be only a fragment of its pathway.

1. Enterobacterial common antigen transferase (flippase, cytoplasm to periplasm)
   Undecaprenyl-diphospho N-acetylglucosamine-N-acetylmannosaminuronate-N-acetamido-4,6-dideoxy-D-galactose [cytosol] → Undecaprenyl-diphospho N-acetylglucosamine-N-acetylmannosaminuronate-N-acetamido-4,6-dideoxy-D-galactose [periplasm]

2. Enterobacterial common antigen polymerase (periplasm)
   2 Undecaprenyl-diphospho N-acetylglucosamine-N-acetylmannosaminuronate-N-acetamido-4,6-dideoxy-D-galactose → (enterobacterial common antigen)x2 undecaprenyl-diphosphate + H+ + Undecaprenyl diphosphate  (periplasm)

3. Enterobacterial common antigen polymerase (periplasm)
   (enterobacterial common antigen)x2 undecaprenyl-diphosphate + Undecaprenyl-diphospho N-acetylglucosamine-N-acetylmannosaminuronate-N-acetamido-4,6-dideoxy-D-galactose → (enterobacterial common antigen)x3 undecaprenyl-diphosphate + H+ + Undecaprenyl diphosphate  (periplasm)

4. Enterobacterial common antigen polymerase (periplasm)
   (enterobacterial common antigen)x3 undecaprenyl-diphosphate + Undecaprenyl-diphospho N-acetylglucosamine-N-acetylmannosaminuronate-N-acetamido-4,6-dideoxy-D-galactose → (enterobacterial common antigen)x4 undecaprenyl-diphosphate + H+ + Undecaprenyl diphosphate  (periplasm)

5. Enterobacterial common antigen (x4) O-antigen ligase (periplasm)
   Core oligosaccharide lipid A + (enterobacterial common antigen)x4 undecaprenyl-diphosphate → (enterobacterial common antigen)x4 core oligosaccharide lipid A + H+ + Undecaprenyl diphosphate  (periplasm)

6. Enterobacterial common antigen (x4) core oligosaccharide lipid A transport via ABC system (periplasm to extracellular)
   ATP [cytosol] + H2O [cytosol] + (enterobacterial common antigen)x4 core oligosaccharide lipid A [periplasm] → ADP [cytosol] + H+ [cytosol] + Phosphate [cytosol] + (enterobacterial common antigen)x4 core oligosaccharide lipid A [extracellular space]
   Genes: (WP_014233052.1 and WP_014233077.1 and WP_014233078.1) or (WP_014233052.1 and WP_014233077.1 and WP_014233078.1 and WP_020334475.1) or (WP_014233052.1 and WP_014233077.1 and WP_014233078.1 and WP_020334475.1 and WP_020334487.1)

7. KDO(2)-lipid IV A transport via ABC system (periplasm to extracellular)
   ATP [cytosol] + H2O [cytosol] + KDO(2)-lipid IV(A) [periplasm] → ADP [cytosol] + H+ [cytosol] + Phosphate [cytosol] + KDO(2)-lipid IV(A) [extracellular space]
   Genes: (WP_014233052.1 and WP_014233077.1 and WP_014233078.1) or (WP_014233052.1 and WP_014233077.1 and WP_014233078.1 and WP_020334475.1) or (WP_014233052.1 and WP_014233077.1 and WP_014233078.1 and WP_020334475.1 and WP_020334487.1)

8. 3-deoxy -D-manno-octulosonic -acid 8-phosphate synthase, EC 2.5.1.55
   D-Arabinose 5-phosphate + H2O + Phosphoenolpyruvate → 3-Deoxy-D-manno-octulosonate 8-phosphate + Phosphate  (cytosol)
   Genes: WP_005384095.1

9. 3-deoxy-manno-octulosonate-8-phosphatase, EC 3.1.3.45
   H2O + 3-Deoxy-D-manno-octulosonate 8-phosphate → 3-Deoxy-D-manno-2-octulosonate + Phosphate  (cytosol)

10. 3-deoxy-manno-octulosonate cytidylyltransferase, EC 2.7.7.38
   CTP + 3-Deoxy-D-manno-2-octulosonate → CMP-3-deoxy-D-manno-octulosonate + Diphosphate  (cytosol)
   Genes: WP_014231291.1

11. 3-deoxy-D-manno-octulosonic acid transferase, EC 2.4.99.12
   CMP-3-deoxy-D-manno-octulosonate + 2,3,2'3'-Tetrakis(beta-hydroxymyristoyl)-D-glucosaminyl-1,6-beta-D-glucosamine 1,4'-bisphosphate → CMP + H+ + KDO-lipid IV(A)  (cytosol)
   Genes: WP_020335728.1

12. 3-deoxy-D-manno-octulosonic acid transferase, EC 2.4.99.13
   CMP-3-deoxy-D-manno-octulosonate + KDO-lipid IV(A) → CMP + H+ + KDO(2)-lipid IV(A)  (cytosol)
   Genes: WP_020335728.1

13. Endotoxin Synthesis (lauroyl transferase), EC 2.3.1.241
   Dodecanoyl-ACP (n-C12:0ACP) + KDO(2)-lipid IV(A) → Acyl carrier protein + KDO(2)-lipid IV(A) with laurate  (cytosol)
   Genes: WP_020336383.1

14. UDP-N-acetylglucosamine acyltransferase, EC 2.3.1.129
   (R)-3-Hydroxytetradecanoyl-[acyl-carrier protein] + UDP-N-acetyl-D-glucosamine ⇌ Acyl carrier protein + UDP-3-O-(3-hydroxytetradecanoyl)-N-acetylglucosamine  (cytosol)
   Genes: WP_020335139.1 or (WP_004406112.1 and WP_020335139.1)

15. UDP-3-O-acetylglucosamine deacetylase, EC 3.5.1.108
   H2O + UDP-3-O-(3-hydroxytetradecanoyl)-N-acetylglucosamine → Acetate + UDP-3-O-(3-hydroxytetradecanoyl)-D-glucosamine  (cytosol)
   Genes: WP_014230807.1

16. UDP-3-O-(3-hydroxymyristoyl)glucosamine acyltransferase, EC 2.3.1.191
   (R)-3-Hydroxytetradecanoyl-[acyl-carrier protein] + UDP-3-O-(3-hydroxytetradecanoyl)-D-glucosamine → Acyl carrier protein + H+ + UDP-2,3-bis(3-hydroxytetradecanoyl)glucosamine  (cytosol)
   Genes: WP_020335141.1

17. Lipid A disaccaride synthase, EC 2.4.1.182
   2,3-Bis(3-hydroxytetradecanoyl)-beta-D-glucosaminyl 1-phosphate + UDP-2,3-bis(3-hydroxytetradecanoyl)glucosamine → H+ + Lipid A Disaccharide + UDP  (cytosol)
   Genes: WP_020335138.1

18. Tetraacyldisaccharide 4'kinase, EC 2.7.1.130
   ATP + Lipid A Disaccharide → ADP + H+ + 2,3,2'3'-Tetrakis(beta-hydroxymyristoyl)-D-glucosaminyl-1,6-beta-D-glucosamine 1,4'-bisphosphate  (cytosol)
   Genes: WP_020332849.1

19. UDP-sugar hydrolase, EC 3.6.1.54
   H2O + UDP-2,3-bis(3-hydroxytetradecanoyl)glucosamine → 2 H+ + 2,3-Bis(3-hydroxytetradecanoyl)-beta-D-glucosaminyl 1-phosphate + UMP  (cytosol)
   Genes: WP_024372839.1 or WP_168165656.1

20. Endotoxin Synthesis (myristoyl transferase), EC 2.3.1.243
   KDO(2)-lipid IV(A) with laurate + Myristoyl-ACP (n-C14:0ACP) → Acyl carrier protein + KDO(2)-lipid (A)  (cytosol)
   Genes: WP_020335730.1

21. Heptosyltransferase I (LPS core synthesis), EC 2.4
   ADP-L-glycero-D-manno-heptose + KDO(2)-lipid (A) → ADP + H+ + Heptosyl-kdo2-lipidA  (cytosol)

22. Heptosyltransferase II (LPS core synthesis), EC 2
   ADP-L-glycero-D-manno-heptose + Heptosyl-kdo2-lipidA → ADP + H+ + Heptosyl-heptosyl-kdo2-lipidA  (cytosol)
   Genes: WP_020335724.1 or WP_020335729.1

23. LPS heptose kinase I (LPS core synthesis)
   ATP + Heptosyl-heptosyl-kdo2-lipidA → ADP + H+ + Phospho-heptosyl-heptosyl-kdo2-lipidA  (cytosol)

24. Heptosyltransferase III (LPS core synthesis)
   ADP-L-glycero-D-manno-heptose + Phospho-heptosyl-heptosyl-kdo2-lipidA → ADP + H+ + Heptosyl-phospho-heptosyl-heptosyl-kdo2-lipidA  (cytosol)
   Genes: WP_020335724.1

25. LPS heptose kinase II (LPS core synthesis)
   ATP + Heptosyl-phospho-heptosyl-heptosyl-kdo2-lipidA → ADP + H+ + Phospho-heptosyl-phospho-heptosyl-heptosyl-kdo2-lipidA  (cytosol)

26. 3-deoxy-D-manno-octulosonic acid transferase III (LPS core biosynthesis)
   CMP-3-deoxy-D-manno-octulosonate + Phospho-heptosyl-phospho-heptosyl-heptosyl-kdo2-lipidA → CMP + H+ + Kdo-phospho-heptosyl-phospho-heptosyl-heptosyl-kdo2-lipidA  (cytosol)

27. Rhamnosyltransferase I (LPS core biosynthesis)
   DTDP-L-rhamnose + Kdo-phospho-heptosyl-phospho-heptosyl-heptosyl-kdo2-lipidA → DTDP + H+ + Inner core oligosaccharide lipid A (E coli)  (cytosol)

28. Glucosyltransferase I (LPS core synthesis)
   Inner core oligosaccharide lipid A (E coli) + UDPglucose → Glucosyl-inner core oligosaccharide lipid A + H+ + UDP  (cytosol)
   Genes: WP_020335726.1

29. Galactosyltransferase I (LPS core synthesis)
   Glucosyl-inner core oligosaccharide lipid A + UDPglucose → Galactosyl-glucosyl-inner core oligosaccharide lipid A + H+ + UDP  (cytosol)

30. Glucosyltransferase II (LPS core synthesis)
   Galactosyl-glucosyl-inner core oligosaccharide lipid A + UDPglucose → Glucosyl-galactosyl-glucosyl-inner core oligosaccharide lipid A + H+ + UDP  (cytosol)

31. Glucosyltransferase III (LPS core synthesis)
   Glucosyl-galactosyl-glucosyl-inner core oligosaccharide lipid A + UDPglucose → Glucosyl-glucosyl-galactosyl-glucosyl-inner core oligosaccharide lipid A + H+ + UDP  (cytosol)
   Genes: WP_020333161.1

32. Heptosyltransferase IV (LPS core synthesis), EC 2.4.1.56
   ADP-L-glycero-D-manno-heptose + Glucosyl-glucosyl-galactosyl-glucosyl-inner core oligosaccharide lipid A → ADP + Core oligosaccharide lipid A + H+  (cytosol)

33. Core oligosaccharide lipid A transport via ABC system (periplasm)
   ATP [cytosol] + Core oligosaccharide lipid A [cytosol] + H2O [cytosol] → ADP [cytosol] + H+ [cytosol] + Phosphate [cytosol] + Core oligosaccharide lipid A [periplasm]
   Genes: WP_014231288.1

34. Core oligosaccharide lipid A transport via ABC system (periplasm to extracellular)
   ATP [cytosol] + H2O [cytosol] + Core oligosaccharide lipid A [periplasm] → ADP [cytosol] + H+ [cytosol] + Phosphate [cytosol] + Core oligosaccharide lipid A [extracellular space]
   Genes: (WP_014233052.1 and WP_014233077.1 and WP_014233078.1) or (WP_014233052.1 and WP_014233077.1 and WP_014233078.1 and WP_020334475.1) or (WP_014233052.1 and WP_014233077.1 and WP_014233078.1 and WP_020334475.1 and WP_020334487.1)

35. 4-amino-4-deoxy-L-arabinotransferase (LPS lipid A modification, periplasmic face of membrane))
   Core oligosaccharide lipid A + Undecaprenyl phosphate-4-amino-4-deoxy-L-arabinose → 4-Amino-4-deoxy-L-arabinose modified core oligosaccharide lipid A + Undecaprenyl phosphate  (periplasm)
   Genes: WP_020335364.1 or WP_020335612.1

36. Arabinose modified core oligosaccharide lipid A transport via ABC system (periplasm to extracellular)
   ATP [cytosol] + H2O [cytosol] + 4-Amino-4-deoxy-L-arabinose modified core oligosaccharide lipid A [periplasm] → ADP [cytosol] + H+ [cytosol] + Phosphate [cytosol] + 4-Amino-4-deoxy-L-arabinose modified core oligosaccharide lipid A [extracellular space]
   Genes: (WP_014233052.1 and WP_014233077.1 and WP_014233078.1) or (WP_014233052.1 and WP_014233077.1 and WP_014233078.1 and WP_020334475.1) or (WP_014233052.1 and WP_014233077.1 and WP_014233078.1 and WP_020334475.1 and WP_020334487.1)

37. Undecaprenyl phosphate transport (cytoplasm to periplasm)
   Undecaprenyl phosphate [periplasm] → Undecaprenyl phosphate [cytosol]

38. O16 anitgen (x4) ligase (periplasm)
   Core oligosaccharide lipid A + (O16 antigen)x4 undecaprenyl diphosphate → H+ + (O16 antigen)x4 core oligosaccharide lipid A + Undecaprenyl diphosphate  (periplasm)

39. O16 antigen (x4) core oligosaccharide lipid A transport via ABC system (periplasm to extracellular)
   ATP [cytosol] + H2O [cytosol] + (O16 antigen)x4 core oligosaccharide lipid A [periplasm] → ADP [cytosol] + H+ [cytosol] + Phosphate [cytosol] + (O16 antigen)x4 core oligosaccharide lipid A [extracellular space]
   Genes: (WP_014233052.1 and WP_014233077.1 and WP_014233078.1) or (WP_014233052.1 and WP_014233077.1 and WP_014233078.1 and WP_020334475.1) or (WP_014233052.1 and WP_014233077.1 and WP_014233078.1 and WP_020334475.1 and WP_020334487.1)

40. Lipid A transport via ABC system (periplasm)
   ATP [cytosol] + H2O [cytosol] + KDO(2)-lipid (A) [cytosol] → ADP [cytosol] + H+ [cytosol] + Phosphate [cytosol] + KDO(2)-lipid (A) [periplasm]
   Genes: WP_014231288.1 or WP_020335381.1

41. Lipid A transport via ABC system (periplasm to extracellular)
   ATP [cytosol] + H2O [cytosol] + KDO(2)-lipid (A) [periplasm] → ADP [cytosol] + H+ [cytosol] + Phosphate [cytosol] + KDO(2)-lipid (A) [extracellular space]
   Genes: (WP_014233052.1 and WP_014233077.1 and WP_014233078.1) or (WP_014233052.1 and WP_014233077.1 and WP_014233078.1 and WP_020334475.1) or (WP_014233052.1 and WP_014233077.1 and WP_014233078.1 and WP_020334475.1 and WP_020334487.1)

42. Phosphoethanolamine transferase (c-C16:1)
   KDO(2)-lipid (A) + Phosphatidylethanolamine (dihexadec-9enoyl, n-C16:1) → 1,2-Diacyl-sn-glycerol (dihexadec-9-enoyl, n-C16:1) + Phosphoethanolamine KDO(2)-lipid (A)  (periplasm)
   Genes: WP_020334127.1

43. Phosphoethanolamine lipid A transport via ABC system (periplasm to extracellular)
   ATP [cytosol] + H2O [cytosol] + Phosphoethanolamine KDO(2)-lipid (A) [periplasm] → ADP [cytosol] + H+ [cytosol] + Phosphate [cytosol] + Phosphoethanolamine KDO(2)-lipid (A) [extracellular space]
   Genes: (WP_014233052.1 and WP_014233077.1 and WP_014233078.1) or (WP_014233052.1 and WP_014233077.1 and WP_014233078.1 and WP_020334475.1) or (WP_014233052.1 and WP_014233077.1 and WP_014233078.1 and WP_020334475.1 and WP_020334487.1)

44. Phosphoethanolamine transferase (c-C16:1)
   KDO(2)-lipid (A) + Phosphatidylethanolamine (dioctadec-11-enoyl, n-C18:1) → 1,2-Diacyl-sn-glycerol (dioctadec-11-enoyl, n-C18:1) + Phosphoethanolamine KDO(2)-lipid (A)  (periplasm)
   Genes: WP_020334127.1

45. Endotoxin Synthesis (palmitoleoyl ACP)
   Cis-hexadec-9-enoyl-[acyl-carrier protein] (n-C16:1) + KDO(2)-lipid IV(A) → Acyl carrier protein + KDO(2)-lipid IV(A) with palmitoleoyl  (cytosol)
   Genes: WP_020336383.1

46. Endotoxin Synthesis (myristoyl transferase)
   KDO(2)-lipid IV(A) with palmitoleoyl + Myristoyl-ACP (n-C14:0ACP) → Acyl carrier protein + Cold adapted KDO(2)-lipid (A)  (cytosol)
   Genes: WP_020335730.1

47. Lipid (cold) A transport via ABC system (periplasm)
   ATP [cytosol] + H2O [cytosol] + Cold adapted KDO(2)-lipid (A) [cytosol] → ADP [cytosol] + H+ [cytosol] + Phosphate [cytosol] + Cold adapted KDO(2)-lipid (A) [periplasm]
   Genes: WP_014231288.1

48. Cold lipid A transport via ABC system (periplasm to extracellular)
   ATP [cytosol] + H2O [cytosol] + Cold adapted KDO(2)-lipid (A) [periplasm] → ADP [cytosol] + H+ [cytosol] + Phosphate [cytosol] + Cold adapted KDO(2)-lipid (A) [extracellular space]
   Genes: (WP_014233052.1 and WP_014233077.1 and WP_014233078.1) or (WP_014233052.1 and WP_014233077.1 and WP_014233078.1 and WP_020334475.1) or (WP_014233052.1 and WP_014233077.1 and WP_014233078.1 and WP_020334475.1 and WP_020334487.1)

49. Rhamanosyl-N-acetylglucosamyl-undecaprenyl diphosphate O-acetyltransferase (LPS O16 antigen biosynthesis)
   Acetyl-CoA + Rhamanosyl-N-acetylglucosamyl-undecaprenyl diphosphate → O-acetyl-rhamanosyl-N-acetylglucosamyl-undecaprenyl diphosphate + CoA  (cytosol)

50. Glucosyltransferase I (LPS O16 antigen biosynthesis)
   O-acetyl-rhamanosyl-N-acetylglucosamyl-undecaprenyl diphosphate + UDPglucose → Glucosyl-O-acetyl-rhamanosyl-N-acetylglucosamyl-undecaprenyl diphosphate + H+ + UDP  (cytosol)

51. Galactofuranosyltransferase (LPS O16 antigen biosynthesis)
   Glucosyl-O-acetyl-rhamanosyl-N-acetylglucosamyl-undecaprenyl diphosphate + UDP-D-galacto-1,4-furanose → Galactofuranosyl-glucosyl-O-acetyl-rhamanosyl-N-acetylglucosamyl-undecaprenyl diphosphate + H+ + UDP  (cytosol)

52. Glucosyltransferase II (LPS O16 antigen biosynthesis)
   Galactofuranosyl-glucosyl-O-acetyl-rhamanosyl-N-acetylglucosamyl-undecaprenyl diphosphate + UDPglucose → H+ + O16 antigen undecaprenyl diphosphate + UDP  (cytosol)

53. O16 antigen (flippase, cytoplasm to periplasm)
   O16 antigen undecaprenyl diphosphate [cytosol] → O16 antigen undecaprenyl diphosphate [periplasm]
   Genes: WP_020335776.1

54. O16 antigen polymerase (periplasm)
   2 O16 antigen undecaprenyl diphosphate → H+ + (O16 antigen)x2 undecaprenyl diphosphate + Undecaprenyl diphosphate  (periplasm)

55. O16 antigen polymerase (periplasm)
   (O16 antigen)x2 undecaprenyl diphosphate + O16 antigen undecaprenyl diphosphate → H+ + (O16 antigen)x3 undecaprenyl diphosphate + Undecaprenyl diphosphate  (periplasm)

56. O16 antigen polymerase (periplasm)
   (O16 antigen)x3 undecaprenyl diphosphate + O16 antigen undecaprenyl diphosphate → H+ + (O16 antigen)x4 undecaprenyl diphosphate + Undecaprenyl diphosphate  (periplasm)

57. Sedoheptulose 7-phosphate isomerase, EC 5.3.1.28
   Sedoheptulose 7-phosphate → D-Glycero-D-manno-heptose 7-phosphate  (cytosol)
   Genes: WP_014230789.1 or WP_014232735.1 or WP_020335852.1

58. D-glycero-D-manno-heptose 7-phosphate kinase
   ATP + D-Glycero-D-manno-heptose 7-phosphate → ADP + D-Glycero-D-manno-heptose 1,7-bisphosphate + H+  (cytosol)
   Genes: WP_014230770.1

59. D-glycero-D-manno-heptose 1,7-bisphosphate phosphatase
   D-Glycero-D-manno-heptose 1,7-bisphosphate + H2O → D-Glycero-D-manno-heptose 1-phosphate + Phosphate  (cytosol)
   Genes: WP_020333715.1

60. D-glycero-D-manno-hepose 1-phosphate adenyltransferase, EC 2.7.7.70
   ATP + D-Glycero-D-manno-heptose 1-phosphate + H+ → ADP-D-glycero-D-manno-heptose + Diphosphate  (cytosol)
   Genes: WP_014230770.1

61. ADP-D-glycero-D-manno-heptose epimerase, EC 5.1.3.20
   ADP-D-glycero-D-manno-heptose → ADP-L-glycero-D-manno-heptose  (cytosol)
   Genes: WP_020335731.1

62. UDP-glucuronate C-4'' decarboxylase, EC 1.1.1.305
   NAD+ + UDP-D-glucuronate → CO2 + NADH + UDP-4-keto-pyranose  (cytosol)

63. UDP-4''-ketopentose:UDP-4-amino-4-deoxy-L-arabinose aminotransferase, EC 2.6.1.87
   L-Glutamate + UDP-4-keto-pyranose ⇌ 2-Oxoglutarate + Uridine 5''-diphospho-{beta}-4-deoxy-4-amino-L-arabinose  (cytosol)
   Genes: WP_020335785.1

64. Transport (cytoplasm to periplasm)
   Undecaprenyl phosphate-4-amino-4-deoxy-L-arabinose [cytosol] → Undecaprenyl phosphate-4-amino-4-deoxy-L-arabinose [periplasm]

Subsystem: Lipopolysaccharide Biosynthesis / Recycling